# Arginine biosynthesis - Denitrovibrio acetiphilus
KEGG pathway dap00220
Organism: Denitrovibrio acetiphilus (Prokaryotes > Bacteria > Deferribacterota > Denitrovibrio)
The steps and any description are KEGG's general ones. This genome's genes are matched to them by orthology.
Class: Metabolism > Amino acid metabolism

[Ornithine biosynthesis, glutamate => ornithine (module M00028, complete in this genome)]
1) L-Glutamate => N-Acetyl-L-glutamate. Acetyl-CoA + L-Glutamate <=> CoA + N-Acetyl-L-glutamate (R00259, EC 2.3.1.1). Catalysed by amino-acid N-acetyltransferase: Dacet_1409; glutamate N-acetyltransferase / amino-acid N-acetyltransferase: Dacet_0459.
2) N-Acetyl-L-glutamate => N-Acetyl-L-glutamate 5-phosphate. ATP + N-Acetyl-L-glutamate <=> ADP + N-Acetyl-L-glutamate 5-phosphate (R02649, EC 2.7.2.8). Catalysed by acetylglutamate kinase: Dacet_0443.
3) N-Acetyl-L-glutamate 5-phosphate => N-Acetyl-L-glutamate 5-semialdehyde. N-Acetyl-L-glutamate 5-semialdehyde + Orthophosphate + NADP+ <=> N-Acetyl-L-glutamate 5-phosphate + NADPH + H+ (R03443, EC 1.2.1.38). Catalysed by N-acetyl-gamma-glutamyl-phosphate reductase: Dacet_0460.
4) N-Acetyl-L-glutamate 5-semialdehyde => N-Acetylornithine. N-Acetylornithine + 2-Oxoglutarate <=> N-Acetyl-L-glutamate 5-semialdehyde + L-Glutamate (R02283, EC 2.6.1.11). Catalysed by acetylornithine/N-succinyldiaminopimelate aminotransferase: Dacet_0318.
5) N-Acetylornithine <=> L-Ornithine. N-Acetylornithine + L-Glutamate <=> L-Ornithine + N-Acetyl-L-glutamate (R02282, EC 2.3.1.35). Catalysed by glutamate N-acetyltransferase / amino-acid N-acetyltransferase: Dacet_0459.

[Arginine biosynthesis, ornithine => arginine (module M00844, complete in this genome)]
1) Carbamoyl phosphate + L-Ornithine => L-Citrulline. Carbamoyl phosphate + L-Ornithine <=> Orthophosphate + L-Citrulline (R01398, EC 2.1.3.3). Catalysed by ornithine carbamoyltransferase: Dacet_0317.
2) L-Citrulline + L-Aspartate => N-(L-Arginino)succinate. ATP + L-Citrulline + L-Aspartate <=> AMP + Diphosphate + N-(L-Arginino)succinate (R01954, EC 6.3.4.5). Catalysed by argininosuccinate synthase: Dacet_0316.
3) N-(L-Arginino)succinate => L-Arginine + Fumarate. N-(L-Arginino)succinate <=> Fumarate + L-Arginine (R01086, EC 4.3.2.1). Catalysed by argininosuccinate lyase: Dacet_2886.

[Ornithine-ammonia cycle (module M00978, partly present)]
1) Ammonia => L-Glutamine. ATP + L-Glutamate + Ammonia <=> ADP + Orthophosphate + L-Glutamine (R00253, EC 6.3.1.2). Catalysed by glutamine synthetase: Dacet_1687.
2) L-Glutamine => Carbamoyl phosphate. 2 ATP + L-Glutamine + HCO3- + H2O <=> 2 ADP + Orthophosphate + L-Glutamate + Carbamoyl phosphate (R00575, EC 6.3.5.5). Catalysed by carbamoyl-phosphate synthase large subunit: Dacet_1423; carbamoyl-phosphate synthase small subunit: Dacet_1564.
3) Carbamoyl phosphate => L-Citrulline. Reaction R01398 (Dacet_0317), as in step 1 of module M00844.
4) L-Citrulline => N-(L-Arginino)succinate. Reaction R01954 (Dacet_0316), as in step 2 of module M00844.
5) N-(L-Arginino)succinate => L-Arginine. Reaction R01086 (Dacet_2886), as in step 3 of module M00844.
6) L-Arginine => CO2 + Ammonia. Reaction R13308. No gene is listed for this step.

[Further reactions]
- L-Glutamate <=> Ammonia. L-Glutamate + NAD+ + H2O <=> 2-Oxoglutarate + Ammonia + NADH + H+ (R00243, EC 1.4.1.2). Catalysed by glutamate dehydrogenase: Dacet_0860.
- L-Glutamate <=> Ammonia. L-Glutamate + NADP+ + H2O <=> 2-Oxoglutarate + Ammonia + NADPH + H+ (R00248, EC 1.4.1.4). Catalysed by glutamate dehydrogenase (NADP+): Dacet_2178.
- L-Glutamine => Ammonia. L-Glutamine + H2O <=> L-Glutamate + Ammonia (R00256, EC 3.5.1.2, 6.3.5.5). Catalysed by carbamoyl-phosphate synthase large subunit: Dacet_1423; carbamoyl-phosphate synthase small subunit: Dacet_1564; phosphoribosylformylglycinamidine synthase subunit PurQ / glutaminase: Dacet_1987.
- 2-Oxoglutarate => L-Glutamate. L-Alanine + 2-Oxoglutarate <=> Pyruvate + L-Glutamate (R00258, EC 2.6.1.2). Catalysed by alanine-synthesizing transaminase: Dacet_2882.
- 2-Oxoglutarate => L-Glutamate. L-Aspartate + 2-Oxoglutarate <=> Oxaloacetate + L-Glutamate (R00355, EC 2.6.1.1). Catalysed by aspartate aminotransferase: Dacet_1550.

[Modules complete in this genome]
- Ornithine biosynthesis, glutamate => ornithine (M00028)
- Arginine biosynthesis, ornithine => arginine (M00844)
